Organism: Beta vulgaris subsp. vulgaris
Source: MapMan bin assignment (MapMan store resource 534)

Genes assigned to this bin (2):
- bv4_096520_xqpd
- bv_001760_fiqs

MapMan bin: Protein modification > phosphorylation > protein serine/threonine phosphatase superfamily > PPP Fe-Zn-dependent phosphatase families > PP2A-class  phosphatase complexes > regulatory component B2
Identifier: 18.4.25.1.2.4
Parent bin: Protein modification > phosphorylation > protein serine/threonine phosphatase superfamily > PPP Fe-Zn-dependent phosphatase families > PP2A-class  phosphatase complexes
